MapMan bin: Coenzyme metabolism > tetrapyrrol biosynthesis > uroporphyrinogen III formation > porphobilinogen deaminase
Species: Physcomitrium patens
Database: MapMan bin assignment (PLAZA 5.0)
Identifier: 7.12.2.2
Parent bin: Coenzyme metabolism > tetrapyrrol biosynthesis > uroporphyrinogen III formation

Genes assigned to this bin (3):
- LOC112282646 (porphobilinogen deaminase, chloroplastic)
- LOC112283846 (porphobilinogen deaminase, chloroplastic)
- LOC112292703 (porphobilinogen deaminase, chloroplastic)
